Succinyl-CoA degradation in Chinchilla lanigera

Class: Ketone metabolism. Proteins placed by automatic annotation (unreviewed entries).

Sub-pathway: acetoacetyl-CoA from succinyl-CoA
Step 1 of 1: 3-oxoacid CoA-transferase (EC 2.8.3.5). Genes: OXCT1 (A0A8C2VAC7)
  a 3-oxo acid + succinyl-CoA = a 3-oxoacyl-CoA + succinate [RHEA:24564]
  acetoacetate + succinyl-CoA = acetoacetyl-CoA + succinate [RHEA:25480]
